Organism: Kocuria subflava. Proteins placed by automatic annotation (unreviewed entries).

Other members. Genes: efp (GTW58_01895, A0A846TPH4)

Pathway: polypeptide chain elongation (protein biosynthesis) in Kocuria subflava.
